Entner-Doudoroff pathway in Salmonella enterica subsp. enterica serovar Typhimurium str. SL1344

Class: Carbohydrate metabolism. Proteins placed by automatic annotation (unreviewed entries).

Member: phosphogluconate dehydratase (EC 4.2.1.12). Genes: edd (SL1344_1819, A0A0H3NHT4)
  6-phospho-D-gluconate = 2-dehydro-3-deoxy-6-phospho-D-gluconate + H2O [RHEA:17277]
